Pentose phosphate pathway in Companilactobacillus allii
Subsystem of Lactobacillus sp. WiKim39 strain WiKim39 (Tjmoutinho/Lactobacillus), a genome-scale metabolic model of Companilactobacillus allii. It holds 14 reactions and 16 genes.
The model file names no subsystems; reactions are grouped by the subsystem or pathway that their identifiers have in BiGG, VMH, KEGG or MetaCyc, so a group may be only a fragment of its pathway.

reaction | equation | compartment | EC | gene rule | PMID
rxn01108_c: beta-D-Glucose:NAD+ 1-oxoreductase | NAD + beta-D-Glucose <=> NADH + H+ + Gluconolactone | cytosol | 1.1.1.118, 1.1.1.47 | 1847728_._3_._peg_._766 or 1847728_._3_._peg_._766 | -
rxn01109_c: beta-D-Glucose:NADP+ 1-oxoreductase | NADP + beta-D-Glucose <=> NADPH + H+ + Gluconolactone | cytosol | 1.1.1.119, 1.1.1.47 | 1847728_._3_._peg_._766 or 1847728_._3_._peg_._766 | -
rxn00772_c: ATP:D-ribose 5-phosphotransferase | ATP + D-Ribose <=> ADP + H+ + ribose-5-phosphate | cytosol | 2.7.1.15 | 1847728_._3_._peg_._1193 | -
rxn00770_c: ATP:D-ribose-5-phosphate diphosphotransferase | ATP + ribose-5-phosphate <=> AMP + H+ + PRPP | cytosol | 2.7.6.1 | 1847728_._3_._peg_._1061 or 1847728_._3_._peg_._214 | -
rxn00778_c: D-Ribose 1,5-phosphomutase | Ribose 1-phosphate <=> ribose-5-phosphate | cytosol | 5.4.2.2, 5.4.2.7 | 1847728_._3_._peg_._1903 | -
rxn01123_c: ATP:2-dehydro-3-deoxy-D-gluconate 6-phosphotransferase | ATP + 2-keto-3-deoxygluconate <=> ADP + H+ + 2-Keto-3-deoxy-6-phosphogluconate | cytosol | 2.7.1.178, 2.7.1.45 | 1847728_._3_._peg_._554 | -
rxn03884_c: 2-dehydro-3-deoxy-D-gluconate-6-phosphate D-glyceraldehyde-3-phosphate-lyase | 2-Keto-3-deoxy-6-phosphogluconate <=> Pyruvate + Glyceraldehyde3-phosphate | cytosol | 4.1.2.-, 4.1.2.14 | 1847728_._3_._peg_._849 and 1847728_._3_._peg_._849 | -
rxn01987_c: Deoxyribokinase | ADP + H+ + deoxyribose-5-phosphate <=> ATP + Thyminose | cytosol | 2.7.1.15 | 1847728_._3_._peg_._1193 | -
rxn01275_c: ATP:D-Gluconate 6-phosphotransferase | ATP + GLCN <=> ADP + H+ + 6-Phospho-D-gluconate | cytosol | 2.7.1.12 | 1847728_._3_._peg_._2427 or 1847728_._3_._peg_._2427 | -
rxn01115_c: 6-Phospho-D-gluconate:NADP+ 2-oxidoreductase (decarboxylating) | NADP + 6-Phospho-D-gluconate => NADPH + CO2 + D-Ribulose5-phosphate | cytosol | 1.1.1.351, 1.1.1.44 | 1847728_._3_._peg_._1076 or 1847728_._3_._peg_._1667 or 1847728_._3_._peg_._2428 | -
rxn01116_c: D-Ribulose-5-phosphate 3-epimerase | D-Ribulose5-phosphate <=> D-Xylulose5-phosphate | cytosol | 5.1.3.1 | 1847728_._3_._peg_._1714 or 1847728_._3_._peg_._1019 | -
rxn01187_c: D-Xylulose 5-phosphate D-glyceraldehyde-3-phosphate-lyase (adding phosphate; acetyl-phosphate-forming) | Phosphate + D-Xylulose5-phosphate => H2O + Glyceraldehyde3-phosphate + Acetylphosphate | cytosol | 4.1.2.22, 4.1.2.9 | 1847728_._3_._peg_._911 | -
rxn01975_c: beta-D-Glucose-6-phosphate:NADP+ 1-oxoreductase | NADP + beta-D-Glucose 6-phosphate <=> NADPH + H+ + 6-phospho-D-glucono-1-5-lactone | cytosol | 1.1.1.49 | 1847728_._3_._peg_._31 | -
rxn01476_c: 6-Phospho-D-glucono-1,5-lactone lactonohydrolase | H2O + 6-phospho-D-glucono-1-5-lactone => H+ + 6-Phospho-D-gluconate | cytosol | 3.1.1.31 | 1847728_._3_._peg_._1379 | -

Genes: 1847728_._3_._peg_._766, 1847728_._3_._peg_._849, 1847728_._3_._peg_._1193, 1847728_._3_._peg_._554, 1847728_._3_._peg_._1714, 1847728_._3_._peg_._1019, 1847728_._3_._peg_._1379, 1847728_._3_._peg_._1061, 1847728_._3_._peg_._214, 1847728_._3_._peg_._1076, 1847728_._3_._peg_._1667, 1847728_._3_._peg_._2428, 1847728_._3_._peg_._911, 1847728_._3_._peg_._2427, 1847728_._3_._peg_._31, 1847728_._3_._peg_._1903